Tetrahydrofolate interconversion in Phormidesmis priestleyi ULC007

Class: One-carbon metabolism. Proteins placed by automatic annotation (unreviewed entries).

Member: glycine hydroxymethyltransferase (EC 2.1.2.1). Genes: glyA (C7B65_06725, A0A2T1DJE9)
  (6R)-5,10-methylene-5,6,7,8-tetrahydrofolate + glycine + H2O = (6S)-5,6,7,8-tetrahydrofolate + L-serine [RHEA:15481]
Member: methylenetetrahydrofolate reductase (NADH) (EC 1.5.1.54); methylenetetrahydrofolate reductase [NAD(P)H] (EC 1.5.1.20). Genes: C7B65_10785 (A0A2T1DH42), C7B65_00460 (A0A2T1DP22)
  (6S)-5-methyl-5,6,7,8-tetrahydrofolate + NAD(+) = (6R)-5,10-methylene-5,6,7,8-tetrahydrofolate + NADH + H(+) [RHEA:19821]
Member: methenyltetrahydrofolate cyclohydrolase (EC 3.5.4.9); methylenetetrahydrofolate dehydrogenase (NADP(+)) (EC 1.5.1.5). Genes: folD (C7B65_16900, A0A2T1DC33)
  (6R)-5,10-methenyltetrahydrofolate + H2O = (6R)-10-formyltetrahydrofolate + H(+) [RHEA:23700]
  (6R)-5,10-methylene-5,6,7,8-tetrahydrofolate + NADP(+) = (6R)-5,10-methenyltetrahydrofolate + NADPH [RHEA:22812]
